Coenzyme A biosynthesis in Scardovia inopinata F0304

Class: Cofactor biosynthesis. Proteins placed by automatic annotation (unreviewed entries).

Sub-pathway: CoA from (R)-pantothenate
Step 1 of 5: pantothenate kinase (EC 2.7.1.33). Genes: coaX (HMPREF9020_00568, W5IIS8)
  (R)-pantothenate + ATP = (R)-4'-phosphopantothenate + ADP + H(+) [RHEA:16373]
Step 4 of 5: pantetheine-phosphate adenylyltransferase (EC 2.7.7.3). Genes: coaD (HMPREF9020_01258, W5IH70)
  (R)-4'-phosphopantetheine + ATP + H(+) = 3'-dephospho-CoA + diphosphate [RHEA:19801]
Step 5 of 5: dephospho-CoA kinase (EC 2.7.1.24). Genes: coaE (HMPREF9020_00630, W5IJD4)
  3'-dephospho-CoA + ATP = ADP + CoA + H(+) [RHEA:18245]
